Methionine and cysteine metabolism in Erysipelotrichaceae bacterium 6 1 45
Subsystem of AGORA2 Erysipelotrichaceae bacterium 6 1 45, a genome-scale metabolic model of Erysipelotrichaceae bacterium 6 1 45, version 2.01. It holds 16 reactions and 20 genes.

1. Adenosylhomocysteinase, EC 3.3.1.1
   S-Adenosyl-L-homocysteine + H2O <-> Adenosine + L-homocysteine  (cytosol)
   Genes: HMPREF0981_RS23065

2. O-Acetyl-L-homoserine acetate-lyase, EC 2.5.1.49
   O-Acetyl-L-homoserine + Reduced thioredoxin + thiosulfate(2-) <-> Acetate + H+ + L-homocysteine + Sulfite + Oxidized thioredoxin  (cytosol)
   Genes: HMPREF0981_RS20715 or HMPREF0981_RS09820

3. cysteine synthase (Thiosulfate), EC 2.5.1.47
   O-Acetyl-L-serine + Reduced thioredoxin + thiosulfate(2-) <-> Acetate + L-cysteine + H+ + Sulfite + Oxidized thioredoxin  (cytosol)
   Genes: HMPREF0981_RS10015 or HMPREF0981_RS17700

4. Cysteine Desulfhydrase, EC 4.4.1.1
   L-cysteine + H2O -> Hydrogen sulfide + Ammonium + Pyruvate  (cytosol)
   Genes: HMPREF0981_RS10885 or HMPREF0981_RS09850

5. O-acetylhomoserine (thiol)-lyase, EC 2.5.1.49
   O-Acetyl-L-homoserine + Hydrogen sulfide -> Acetate + H+ + L-homocysteine  (cytosol)
   Genes: HMPREF0981_RS20715 or HMPREF0981_RS09820

6. 5-MethyltetrahydrofolateL-homocysteine S-methyltransferase, EC 2.1.1.13
   5-Methyltetrahydrofolate + L-homocysteine <-> H+ + L-methionine + 5,6,7,8-Tetrahydrofolate  (cytosol)
   Genes: (HMPREF0981_RS17890 or HMPREF0981_RS14640) or HMPREF0981_RS17885

7. Methionine Adenosyltransferase, EC 2.5.1.6
   ATP + H2O + L-methionine -> S-Adenosyl-L-methionine + phosphate + Diphosphate  (cytosol)
   Genes: HMPREF0981_RS13535 or HMPREF0981_RS00540

8. L-methionine-S-oxide reductase, reversible, EC 1.8.4.13, 1.8.4.14
   L-Methionine Sulfoxide + Reduced thioredoxin <-> H2O + L-methionine + Oxidized thioredoxin  (cytosol)
   Genes: HMPREF0981_RS14895

9. cysteine synthase, EC 2.5.1.47
   O-Acetyl-L-serine + Hydrogen sulfide -> Acetate + L-cysteine + H+  (cytosol)
   Genes: HMPREF0981_RS10015 or HMPREF0981_RS17700

10. O-succinylhomoserine lyase (H2S), irreversible, EC 4.2.99.9
   Hydrogen sulfide + O-Succinyl-L-homoserine -> H+ + L-homocysteine + Succinate  (cytosol)
   Genes: HMPREF0981_RS09820 or HMPREF0981_RS20715

11. S-adenosylhomocysteine nucleosidase reversible, EC 3.2.2.9
   S-Adenosyl-L-homocysteine + H2O <-> Adenine + S-Ribosyl-L-homocysteine  (cytosol)
   Genes: (HMPREF0981_RS14415 or HMPREF0981_RS17715 or HMPREF0981_RS08755) and (HMPREF0981_RS17715 or HMPREF0981_RS08755 or HMPREF0981_RS14415)

12. S-ribosylhomocysteine cleavage enzyme, EC 4.4.1.21
   S-Ribosyl-L-homocysteine -> 4,5-dihydroxy-2,3-pentanedione + L-homocysteine  (cytosol)
   Genes: HMPREF0981_RS02065

13. cystathionine b-lyase, EC 4.4.1.8
   L-cystathionine + H2O -> L-homocysteine + Ammonium + Pyruvate  (cytosol)
   Genes: HMPREF0981_RS09850 or HMPREF0981_RS10885

14. homoserine O-succinyltransferase, EC 2.3.1.46
   L-homoserine + Succinyl-CoA -> CoA + O-Succinyl-L-homoserine  (cytosol)
   Genes: HMPREF0981_RS20710

15. Serine acetyltransferase (EC 2.3.1.30)
   Acetyl-CoA + L-serine -> O-Acetyl-L-serine + CoA  (cytosol)
   Genes: HMPREF0981_RS10010

16. L-Serine Ammonia-Lyase Ec:4.3.1.17
   L-serine -> Ammonium + Pyruvate  (cytosol)
   Genes: HMPREF0981_RS07115 and HMPREF0981_RS07115